Organism: Amycolatopsis vancoresmycina DSM 44592. Proteins placed by automatic annotation (unreviewed entries).

Other members. Genes: H480_17510 (R1HUI8)

Pathway: UDP-alpha-D-xylose biosynthesis (nucleotide-sugar biosynthesis) in Amycolatopsis vancoresmycina DSM 44592.
